Organism: Setaria viridis
Source: MapMan bin assignment (PLAZA 5.0)

Genes assigned to this bin (1):
- LOC117839201 (COP9 signalosome complex subunit 1)

MapMan bin: Protein homeostasis > ubiquitin-proteasome system > ubiquitin-fold protein deconjugation > RUB deconjugation > COP9 signalosome complex > component CSN1
Identifier: 19.2.3.3.1.1
Parent bin: Protein homeostasis > ubiquitin-proteasome system > ubiquitin-fold protein deconjugation > RUB deconjugation > COP9 signalosome complex
